Oxidative phosphorylation - Sinocyclocheilus rhinocerous
KEGG pathway srx00190
Organism: Sinocyclocheilus rhinocerous (Eukaryotes > Animals > Fishes > Cypriniformes)
Genes are placed on KEGG's reference pathway by orthology. The organism may not use every step.
Class: Metabolism > Energy metabolism

## Reactions
- Succinate + Quinone => Fumarate + Hydroquinone. Quinone + Succinate <=> Hydroquinone + Fumarate (R02164, EC 1.3.5.1). Catalysed by succinate dehydrogenase (ubiquinone) flavoprotein subunit: 107729872, sdha (107751682); succinate dehydrogenase (ubiquinone) iron-sulfur subunit: sdhb (107737535), 107737935, 107748845; succinate dehydrogenase (ubiquinone) cytochrome b560 subunit: 107721774, 107749161; succinate dehydrogenase (ubiquinone) membrane anchor subunit: sdhdb (107709126), 107717284, 107717883, 107722759.
- Ubiquinone + NADH + H+ => Ubiquinol + NAD+. Ubiquinone + NADH + H+ + 4 H+ <=> Ubiquinol + NAD+ + 4 H+ (R11945, EC 7.1.1.2). Catalysed by NADH-ubiquinone oxidoreductase chain 1: ND1 (24419169); NADH-ubiquinone oxidoreductase chain 2: ND2 (24419155); NADH-ubiquinone oxidoreductase chain 3: ND3 (24419171); NADH-ubiquinone oxidoreductase chain 4: ND4 (24419164); NADH-ubiquinone oxidoreductase chain 4L: ND4L (24419162); NADH-ubiquinone oxidoreductase chain 5: ND5 (24419157); NADH-ubiquinone oxidoreductase chain 6: ND6 (24419190); NADH dehydrogenase (ubiquinone) Fe-S protein 1: 107705604, ndufs1 (107748553); NADH dehydrogenase (ubiquinone) Fe-S protein 2: 107731872, 107738057; NADH dehydrogenase (ubiquinone) Fe-S protein 3: ndufs3 (107722407), 107758456; NADH dehydrogenase (ubiquinone) Fe-S protein 7: 107747413, 107757935; NADH dehydrogenase (ubiquinone) Fe-S protein 8: 107746464, 107749769, 107754470; NADH dehydrogenase (ubiquinone) flavoprotein 1: ndufv1 (107724096), 107739579; NADH dehydrogenase (ubiquinone) flavoprotein 2: 107750909, 107754586.
- Ubiquinone + Succinate <=> Ubiquinol + Fumarate (R13223, EC 1.3.5.1). Catalysed by succinate dehydrogenase (ubiquinone) flavoprotein subunit: 107729872, sdha; succinate dehydrogenase (ubiquinone) iron-sulfur subunit: sdhb, 107737935, 107748845.

## Other genes on the map
- ndufb4 (107705199): NADH dehydrogenase [ubiquinone] 1 beta subcomplex subunit 4 [K03960]
- 107705563: F-type H+-transporting ATPase subunit c [K02128]
- 107705574: cytochrome c [K08738]
- 107705630: cytochrome c oxidase subunit 4 [K02263]
- 107705972: F-type H+-transporting ATPase subunit alpha [K02132]
- 107706116: V-type H+-transporting ATPase subunit e [K02153]
- 107706157: ubiquinol-cytochrome c reductase subunit 7 [K00417]
- 107707480: V-type H+-transporting ATPase subunit E [K02150]
- 107708078: cytochrome c oxidase subunit 6c [K02268]
- 107708085: F-type H+-transporting ATPase subunit epsilon [K02135]
- 107708137: ubiquinol-cytochrome c reductase cytochrome c1 subunit [K00413]
- ppa1b (107708308): inorganic pyrophosphatase-like isoform X1 [K01507; EC 3.6.1.1]
- 107708535: F-type H+-transporting ATPase subunit e [K02129]
- 107708537: F-type H+-transporting ATPase subunit e [K02129]
- 107708538: F-type H+-transporting ATPase subunit e [K02129]
- 107708631: NADH dehydrogenase (ubiquinone) Fe-S protein 4 [K03937]
- 107709025: inorganic pyrophosphatase-like [K01507; EC 3.6.1.1]
- 107709071: ubiquinol-cytochrome c reductase subunit 6 [K00416]
- ndufa6 (107709160): NADH dehydrogenase [ubiquinone] 1 alpha subcomplex subunit 6 [K03950]
- 107709185: NADH dehydrogenase (ubiquinone) 1 beta subcomplex subunit 5 [K03961]
- 107709788: V-type H+-transporting ATPase subunit G [K02152]
- 107710139: V-type H+-transporting ATPase subunit C [K02148]
- 107710507: NADH dehydrogenase (ubiquinone) Fe-S protein 5 [K03938]
- 107710676: NADH dehydrogenase (ubiquinone) 1 beta subcomplex subunit 2 [K03958]
- 107710948: V-type proton ATPase 116 kDa subunit a-like [K02154]
- 107711178: F-type H+-transporting ATPase subunit d [K02138]
- 107711315: NADH dehydrogenase (ubiquinone) Fe-S protein 6 [K03939]
- 107711482: V-type H+-transporting ATPase subunit E [K02150]
- ndufa5 (107711507): NADH dehydrogenase [ubiquinone] 1 alpha subcomplex subunit 5 [K03949]
- 107711631: cytochrome c oxidase subunit 8 [K02273]
- 107711984: F-type H+-transporting ATPase subunit b [K02127]
- 107712253: cytochrome c oxidase assembly protein subunit 17 [K02260]
- 107712361: F-type H+-transporting ATPase subunit g [K02140]
- 107712396: NADH dehydrogenase (ubiquinone) 1 alpha subcomplex subunit 13 [K11353]
- 107712455: cytochrome c oxidase subunit 6a [K02266]
- 107713006: cytochrome b-c1 complex subunit 1, mitochondrial-like [K00414]
- 107713045: V-type H+-transporting ATPase 21kDa proteolipid subunit [K03661]
- 107713147: cytochrome c oxidase subunit 7b [K02271]
- cox5ab (107713225): cytochrome c oxidase subunit 5a [K02264]
- ndufa8 (107713291): NADH dehydrogenase [ubiquinone] 1 alpha subcomplex subunit 8 [K03952]
- 107713355: V-type proton ATPase 116 kDa subunit a-like isoform X1 [K02154]
- 107713576: cytochrome c oxidase subunit 4 [K02263]
- 107713724: NADH dehydrogenase (ubiquinone) flavoprotein 3 [K03944]
- ndufa3 (107713918): NADH dehydrogenase (ubiquinone) 1 alpha subcomplex subunit 3 [K03947]
- 107714034: cytochrome c oxidase subunit 8 [K02273]
- 107714119: NADH dehydrogenase (ubiquinone) 1 beta subcomplex subunit 7 [K03963]
- 107714251: cytochrome b-c1 complex subunit 1, mitochondrial-like [K00414]
- ndufb6 (107714628): NADH dehydrogenase [ubiquinone] 1 beta subcomplex subunit 6 [K03962]
- ppa2 (107714645): inorganic pyrophosphatase-like [K01507; EC 3.6.1.1]
- ndufb8 (107715247): NADH dehydrogenase [ubiquinone] 1 beta subcomplex subunit 8, mitochondrial [K03964]
- cox8a (107715405): cytochrome c oxidase subunit 8 [K02273]
- ndufa2 (107716073): NADH dehydrogenase [ubiquinone] 1 alpha subcomplex subunit 2 [K03946]
- 107716175: V-type H+-transporting ATPase S1 subunit [K03662]
- 107716302: inorganic pyrophosphatase-like isoform X1 [K01507; EC 3.6.1.1]
- 107716398: V-type proton ATPase catalytic subunit A-like [K02145; EC 7.1.2.2]
- 107716663: cytochrome c oxidase subunit 5a [K02264]
- 107717111: V-type proton ATPase subunit B, brain isoform-like isoform X1 [K02147]
- 107717215: F-type H+-transporting ATPase subunit c [K02128]
- 107717493: cytochrome b-c1 complex subunit 2, mitochondrial-like [K00415]
- 107718706: cytochrome c oxidase subunit 5b [K02265]
- 107719436: cytochrome c oxidase subunit 7a [K02270]
- 107719603: F-type H+-transporting ATPase subunit delta [K02134]
- 107720056: F-type H+-transporting ATPase subunit f [K02130]
- 107720092: NADH dehydrogenase (ubiquinone) 1 alpha/beta subcomplex 1, acyl-carrier protein [K03955]
- 107720529: cytochrome c oxidase subunit 8 [K02273]
- atp6v1b2b (107720695): V-type proton ATPase subunit B, brain isoform [K02147]
- 107720904: ubiquinol-cytochrome c reductase subunit 9 [K00419]
- 107720946: NADH dehydrogenase (ubiquinone) 1 beta subcomplex subunit 3 [K03959]
- 107721067: cytochrome c oxidase subunit 5b [K02265]
- 107721527: NADH dehydrogenase (ubiquinone) 1 alpha/beta subcomplex 1, acyl-carrier protein [K03955]
- atp6v1g1 (107721634): V-type H+-transporting ATPase subunit G [K02152]
- 107721895: NADH dehydrogenase (ubiquinone) 1 beta subcomplex subunit 4 [K03960]
- 107722787: F-type H+-transporting ATPase subunit g [K02140]
- 107722929: NADH dehydrogenase (ubiquinone) 1 alpha/beta subcomplex 1, acyl-carrier protein [K03955]
- 107723002: cytochrome c oxidase subunit 7a [K02270]
- atp5f1b (107723059): ATP synthase subunit beta, mitochondrial [K02133; EC 7.1.2.2]
- 107723692: NADH dehydrogenase (ubiquinone) 1 alpha subcomplex subunit 10 [K03954]
- 107723905: cytochrome c oxidase subunit 6c [K02268]
- 107724292: V-type H+-transporting ATPase subunit C [K02148]
- 107724314: NADH dehydrogenase (ubiquinone) Fe-S protein 5 [K03938]
- 107724455: cytochrome c oxidase assembly protein subunit 17 [K02260]
- 107724786: cytochrome c oxidase subunit 6b [K02267]
- 107724997: V-type H+-transporting ATPase subunit C [K02148]
- ndufa10 (107725217): NADH dehydrogenase [ubiquinone] 1 alpha subcomplex subunit 10, mitochondrial isoform X1 [K03954]
- 107725395: NADH dehydrogenase (ubiquinone) 1 alpha/beta subcomplex 1, acyl-carrier protein [K03955]
- 107725938: V-type H+-transporting ATPase subunit E [K02150]
- 107725958: NADH dehydrogenase (ubiquinone) 1 alpha subcomplex subunit 5 [K03949]
- 107726249: NADH dehydrogenase (ubiquinone) 1 alpha subcomplex subunit 3 [K03947]
- 107726357: V-type proton ATPase catalytic subunit A [K02145; EC 7.1.2.2]
- 107726380: V-type proton ATPase 116 kDa subunit a-like [K02154]
- 107726571: NADH dehydrogenase (ubiquinone) 1 subunit C2 [K03968]
- 107726702: V-type H+-transporting ATPase subunit D [K02149]
- 107726769: cytochrome c oxidase subunit 7b [K02271]
- atp5pf (107728001): ATP synthase-coupling factor 6, mitochondrial [K02131]
- 107728314: cytochrome c oxidase subunit 5b [K02265]
- 107728502: F-type H+-transporting ATPase subunit gamma [K02136]
- 107728581: F-type H+-transporting ATPase subunit delta [K02134]
- ndufb10 (107728657): NADH dehydrogenase [ubiquinone] 1 beta subcomplex subunit 10 [K03966]
- cox7a2l (107728726): cytochrome c oxidase subunit 7a [K02270]
- 107729119: cytochrome c oxidase subunit 7a [K02270]
- 107729524: cytochrome c oxidase subunit 6a [K02266]
- ndufa13 (107729621): NADH dehydrogenase [ubiquinone] 1 alpha subcomplex subunit 13 [K11353]
- 107729647: cytochrome c oxidase subunit 4 [K02263]
- uqcr11 (107729677): ubiquinol-cytochrome c reductase subunit 10 [K00420]
- 107729748: F-type H+-transporting ATPase subunit epsilon [K02135]
- 107729751: ubiquinol-cytochrome c reductase cytochrome c1 subunit [K00413]
- atp6v1c1a (107729816): V-type H+-transporting ATPase subunit C [K02148]
- 107730801: V-type H+-transporting ATPase 21kDa proteolipid subunit [K03661]
- atp6v0a1a (107731011): V-type proton ATPase 116 kDa subunit a-like isoform X1 [K02154]
- 107731261: cytochrome c oxidase subunit 4 [K02263]
- 107731279: F-type H+-transporting ATPase subunit b [K02127]
- 107731789: V-type proton ATPase 116 kDa subunit a-like [K02154]
- 107732011: NADH dehydrogenase (ubiquinone) 1 beta subcomplex subunit 5 [K03961]
- 107732495: V-type H+-transporting ATPase subunit D [K02149]
- 107732543: V-type H+-transporting ATPase subunit H [K02144]
- 107732759: NADH dehydrogenase (ubiquinone) 1 beta subcomplex subunit 8 [K03964]
- ndufa9a (107732787): NADH dehydrogenase (ubiquinone) 1 alpha subcomplex subunit 9 [K03953]
- 107732807: V-type H+-transporting ATPase subunit E [K02150]
- cox6a2 (107732879): cytochrome c oxidase subunit 6a [K02266]
- 107732990: V-type H+-transporting ATPase subunit F [K02151]
- 107733010: V-type proton ATPase catalytic subunit A-like [K02145; EC 7.1.2.2]
- 107733440: V-type proton ATPase 116 kDa subunit a-like [K02154]
- 107733543: V-type proton ATPase subunit B, brain isoform-like [K02147]
- 107735582: cytochrome b-c1 complex subunit Rieske, mitochondrial-like [K00411; EC 7.1.1.8]
- 107736481: NADH dehydrogenase (ubiquinone) 1 alpha subcomplex subunit 8 [K03952]
- 107737161: F-type H+-transporting ATPase subunit alpha [K02132]
- atp6ap1b (107737500): V-type H+-transporting ATPase S1 subunit [K03662]
- 107737631: cytochrome c oxidase subunit 4 [K02263]
- 107737688: F-type H+-transporting ATPase subunit f [K02130]
- atp6v1f (107738812): V-type H+-transporting ATPase subunit F [K02151]
- 107739460: F-type H+-transporting ATPase subunit c [K02128]
- uqcrq (107740141): ubiquinol-cytochrome c reductase subunit 8 [K00418]
- 107740371: NADH dehydrogenase (ubiquinone) 1 subunit C2 [K03968]
- atp6v0d1 (107740464): V-type proton ATPase subunit d 1 [K02146]
- 107740584: cytochrome c [K08738]
- 107740588: F-type H+-transporting ATPase subunit c [K02128]
- 107740625: F-type H+-transporting ATPase subunit c [K02128]
- 107741330: cytochrome c oxidase subunit 4 [K02263]
- 107741595: NADH dehydrogenase (ubiquinone) 1 subunit C1 [K03967]
- 107741896: cytochrome b-c1 complex subunit Rieske, mitochondrial-like [K00411; EC 7.1.1.8]
- 107742255: V-type proton ATPase 116 kDa subunit a-like isoform X1 [K02154]
- 107742475: ubiquinol-cytochrome c reductase subunit 8 [K00418]
- 107742822: ubiquinol-cytochrome c reductase subunit 7 [K00417]
- 107742959: F-type H+-transporting ATPase subunit c [K02128]
- 107744150: V-type proton ATPase 116 kDa subunit a-like [K02154]
- 107744291: cytochrome c oxidase subunit 6b [K02267]
- 107744440: V-type proton ATPase 116 kDa subunit a-like isoform X1 [K02154]
- 107744449: V-type proton ATPase catalytic subunit A-like [K02145; EC 7.1.2.2]
- 107744539: NADH dehydrogenase (ubiquinone) 1 alpha subcomplex subunit 1 [K03945]
- atp5pd (107744986): ATP synthase subunit d, mitochondrial [K02138]
- 107745655: cytochrome b-c1 complex subunit 2, mitochondrial-like [K00415]
- 107745684: NADH dehydrogenase (ubiquinone) 1 alpha subcomplex subunit 4 [K03948]
- 107745898: V-type H+-transporting ATPase 16kDa proteolipid subunit [K02155]
- 107745918: cytochrome c oxidase subunit 7a [K02270]
- uqcrh (107746603): ubiquinol-cytochrome c reductase subunit 6 [K00416]
- lhpp (107746750): phospholysine phosphohistidine inorganic pyrophosphate phosphatase [K11725; EC 3.6.1.1, 3.1.3.-]
- 107746797: NADH dehydrogenase (ubiquinone) Fe-S protein 4 [K03937]
- atp6v1h (107746916): V-type proton ATPase subunit H [K02144]
- 107747164: NADH dehydrogenase (ubiquinone) 1 alpha subcomplex subunit 11 [K03956]
- 107747190: NADH dehydrogenase (ubiquinone) 1 beta subcomplex subunit 7 [K03963]
- 107747804: cytochrome c oxidase subunit 5b [K02265]
- atp5po (107748167): F-type H+-transporting ATPase subunit O [K02137]
- 107748457: F-type H+-transporting ATPase subunit gamma [K02136]
- 107748465: NADH dehydrogenase (ubiquinone) 1 alpha subcomplex subunit 12 [K11352]
- 107748493: V-type H+-transporting ATPase subunit e [K02153]
- ndufv3 (107748893): NADH dehydrogenase (ubiquinone) flavoprotein 3 [K03944]
- ndufa7 (107748992): NADH dehydrogenase (ubiquinone) 1 alpha subcomplex subunit 7 [K03951]
- 107749383: cytochrome c oxidase subunit 7a [K02270]
- tcirg1a (107749787): V-type proton ATPase 116 kDa subunit a-like isoform X1 [K02154]
- 107750148: cytochrome c oxidase subunit 5b [K02265]
- 107751073: F-type H+-transporting ATPase subunit 6 [K02131]
- 107752088: NADH dehydrogenase (ubiquinone) 1 alpha subcomplex subunit 1 [K03945]
- 107752587: NADH dehydrogenase (ubiquinone) 1 beta subcomplex subunit 3 [K03959]
- 107752728: V-type H+-transporting ATPase 16kDa proteolipid subunit [K02155]
- uqcr10 (107752950): ubiquinol-cytochrome c reductase subunit 9 [K00419]
- cox6b1 (107753036): cytochrome c oxidase subunit 6b [K02267]
- 107753042: V-type H+-transporting ATPase 16kDa proteolipid subunit [K02155]
- cox6a1 (107753112): cytochrome c oxidase subunit 6a [K02266]
- 107753195: cytochrome c oxidase subunit 5a [K02264]
- 107753249: protoheme IX farnesyltransferase, mitochondrial-like [K02257; EC 2.5.1.141]
- 107753296: cytochrome b-c1 complex subunit 2, mitochondrial-like isoform X1 [K00415]
- 107753327: NADH dehydrogenase (ubiquinone) 1 alpha subcomplex subunit 4 [K03948]
- atp6v1c2 (107753364): V-type H+-transporting ATPase subunit C [K02148]
- 107753708: cytochrome c oxidase subunit 5a [K02264]
- 107753717: cytochrome c oxidase assembly protein COX15 homolog [K02259; EC 1.17.99.9]
- 107753829: ATP synthase subunit beta, mitochondrial-like [K02133; EC 7.1.2.2]
- 107754334: V-type H+-transporting ATPase 16kDa proteolipid subunit [K02155]
- ndufs6 (107754843): NADH dehydrogenase (ubiquinone) Fe-S protein 6 [K03939]
- coxfa4a (107754868): NADH dehydrogenase (ubiquinone) 1 alpha subcomplex subunit 4 [K03948]
- 107754956: V-type proton ATPase 116 kDa subunit a-like [K02154]
- ndufa12 (107755161): NADH dehydrogenase (ubiquinone) 1 alpha subcomplex subunit 12 [K11352]
- 107755274: NADH dehydrogenase (ubiquinone) 1 alpha subcomplex subunit 7 [K03951]
- 107755291: NADH dehydrogenase (ubiquinone) 1 beta subcomplex subunit 11 [K11351]
- cox11 (107755514): cytochrome c oxidase assembly protein subunit 11 [K02258]
- 107755711: V-type proton ATPase 116 kDa subunit a isoform X1 [K02154]
- 107755897: NADH dehydrogenase (ubiquinone) 1 beta subcomplex subunit 2 [K03958]
- ndufc1 (107756444): NADH dehydrogenase [ubiquinone] 1 subunit C1, mitochondrial [K03967]
- 107756731: F-type H+-transporting ATPase subunit O [K02137]
- 107756870: cytochrome c oxidase subunit 7a [K02270]
- 107757703: cytochrome c oxidase subunit 4 [K02263]
- 107757926: NADH dehydrogenase (ubiquinone) 1 alpha subcomplex subunit 11 [K03956]
- 107757991: NADH dehydrogenase (ubiquinone) 1 beta subcomplex subunit 11 [K11351]
- 107758101: NADH dehydrogenase (ubiquinone) 1 beta subcomplex subunit 10 [K03966]
- 107758132: cytochrome c oxidase subunit 7a [K02270]
- coxfa4l2 (107758188): NADH dehydrogenase (ubiquinone) 1 alpha subcomplex subunit 4 [K03948]
- 107758569: LOW QUALITY PROTEIN: cytochrome c oxidase assembly protein COX15 homolog [K02259; EC 1.17.99.9]
- 107758606: cytochrome c oxidase subunit 5b [K02265]
- 107758708: V-type H+-transporting ATPase subunit C [K02148]
- cox7a2a (107758723): cytochrome c oxidase subunit 7a [K02270]
- CYTB (24419156): cytochrome b [K00412]
- COX1 (24419158): cytochrome c oxidase subunit I [K02256; EC 7.1.1.9]
- ATP8 (24419173): ATP synthase F0 subunit 8 [K02125]
- COX3 (24419174): cytochrome c oxidase subunit III [K02262]
- ATP6 (24419175): ATP synthase F0 subunit 6 [K02126]
- COX2 (24419178): cytochrome c oxidase subunit II [K02261]

## Compounds on the reference map, across all species
H2O; ATP; NAD+; NADH; Oxygen; ADP; Orthophosphate; Diphosphate; Succinate; H+; Fumarate; Triphosphate

## Modules complete in this genome
- NADH:ubiquinone oxidoreductase, mitochondria (M00142)
- NADH dehydrogenase (ubiquinone) Fe-S protein/flavoprotein complex, mitochondria (M00143)
- NADH dehydrogenase (ubiquinone) 1 alpha subcomplex (M00146)
- Succinate dehydrogenase (ubiquinone) (M00148)
- Cytochrome bc1 complex respiratory unit (M00151)
- Cytochrome bc1 complex (M00152)
- F-type ATPase, eukaryotes (M00158)
- V-type ATPase, eukaryotes (M00160)
